Chorismate biosynthesis in Winogradskyella thalassocola

Class: Metabolic intermediate biosynthesis. Proteins placed by automatic annotation (unreviewed entries).

Sub-pathway: chorismate from D-erythrose 4-phosphate and phosphoenolpyruvate
Step 3 of 7: 3-dehydroquinate dehydratase (EC 4.2.1.10). Genes: aroQ (SAMN04489796_11215, A0A1G8L399)
  3-dehydroquinate = 3-dehydroshikimate + H2O [RHEA:21096]
Step 5 of 7: shikimate kinase (EC 2.7.1.71). Genes: aroK (SAMN04489796_102416, A0A1G8BTX1)
  shikimate + ATP = 3-phosphoshikimate + ADP + H(+) [RHEA:13121]
Step 6 of 7: 3-phosphoshikimate 1-carboxyvinyltransferase (EC 2.5.1.19). Genes: aroA (SAMN04489796_11053, A0A1G8K2X2)
  3-phosphoshikimate + phosphoenolpyruvate = 5-O-(1-carboxyvinyl)-3-phosphoshikimate + phosphate [RHEA:21256]
Step 7 of 7: chorismate synthase (EC 4.2.3.5). Genes: aroC (SAMN04489796_103415, A0A1G8E884)
  5-O-(1-carboxyvinyl)-3-phosphoshikimate = chorismate + phosphate [RHEA:21020]
